EMBL GEMs Ketogulonicigenium robustum SPU B003: Carbohydrates and related molecules
Organism: Ketogulonicigenium robustum SPU B003
4 reactions and 3 genes.
The model file names no subsystems; reactions are grouped by the subsystem or pathway that their identifiers have in BiGG, VMH, KEGG or MetaCyc, so a group may be only a fragment of its pathway.

- H2O + Formamide => Formate + Ammonium in the cytosol. FORAMD (EC 3.5.1.49), encoded by WP_085787085.1.
- 2 Glyoxylate + H+ => CO2 + 2 Hydroxy 3 oxopropanoate in the cytosol. Glyoxalate carboligase (EC 4.1.1.47), no gene assigned.
- (R)-Glycerate + NAD+ <=> H+ + NADH + 2 Hydroxy 3 oxopropanoate in the cytosol. 2 hydroxy 3 oxopropionate reductase  NAD (EC 1.1.1, 1.1.1.60), encoded by WP_085786102.1.
- 2 H2O + Dextrin => 2 D-Glucose in the cytosol. Maltodextrin glucosidase  dextrin, encoded by WP_085785474.1.